Pathway: Secondary bile acid biosynthesis - Ligilactobacillus salivarius CECT 5713
KEGG pathway lsi00121
Organism: Ligilactobacillus salivarius CECT 5713 (Prokaryotes > Bacteria > Bacilli > Ligilactobacillus)
Genes are placed on KEGG's reference pathway by orthology. The organism may not use every step.
Class: Metabolism > Lipid metabolism

The secondary bile acids are derived from the primary bile acids by the enzymatic action of intestinal bacteria through the process of deconjugation and dehydroxylation. The secondary bile acids in humans include deoxycholic acid and lithocholic acid, formed from the 7alpha-dehydroxylation of cholic acid and chenodeoxycholic acid, respectively.

## Genes
* HN6_01574: Bile salt hydrolase (Choloylglycine hydrolase) [K01442; EC 3.5.1.24]

## Compounds on the reference map, across all species
Cholic acid; Glycocholate; Chenodeoxycholate; Lithocholic acid; Deoxycholic acid; Taurocholate; Chenodeoxycholoyl-CoA; Taurochenodeoxycholate; Glycochenodeoxycholate; Ursodiol; Murideoxycholate; Hyodeoxycholate; Ursocholate; 12-Epideoxycholic acid; alpha-Muricholate; Hyocholate; Vulpecholate; alpha-Phocaecholic acid; beta-Phocaecholate; Bitocholate; Isolithocholate; Isochenodeoxycholate; Isoursodeoxycholate; Allochenodeoxycholate; Avicholate; Haemulcholate; Allodeoxycholate; Ursodeoxycholoyl-CoA; beta-Muricholate; omega-Muricholate; Allocholic acid; 3beta,12alpha-Dihydroxy-5beta-cholanoate; Alloavicholate; Avideoxycholate; Cygnocholate; Lithocholoyl-CoA
